UDP-α-D-glucuronate biosynthesis (from UDP-glucose)

Organism: Shewanella oneidensis MR-1
Source: SONE211586Cyc 22.5 (computationally predicted pathway/genome database)

Identifier: PWY-7346
Synonyms: UDP-α-D-glucuronate biosynthesis; UDP-glucuronic acid biosynthesis (from UDP-glucose); UDP-GlcA biosynthesis
Pathway class: UDP-sugar Biosynthesis
Part of: superpathway of UDP-glucose-derived O-antigen building blocks biosynthesis
Linked pathways: UDP-α-D-glucose -> UDP-α-D-glucose biosynthesis I
Evidence: computational

Steps:
1. UDP-α-D-glucose + H2O + 2 NAD+ => UDP-α-D-glucuronate + 2 NADH + 3 H+ (EC 1.1.1.22; UGD-RXN)
   enzyme: UDP-glucose dehydrogenase WcvB, encoded by wcvB (SO_4687); located in cytosol

Genes (1): wcvB
